DTTP biosynthesis in Uncinocarpus reesii 1704

Class: Pyrimidine metabolism. Proteins placed by automatic annotation (unreviewed entries).

Member: thymidylate synthase (EC 2.1.1.45). Genes: UREG_02640 (C4JH67)
  dUMP + (6R)-5,10-methylene-5,6,7,8-tetrahydrofolate = 7,8-dihydrofolate + dTMP [RHEA:12104]
